A KEGG organism pathway
Organism: Brevundimonas sp. AJA228-03 (Prokaryotes > Bacteria > Alphaproteobacteria > Brevundimonas)
The steps and any description are KEGG's general ones. This genome's genes are matched to them by orthology.

## Reactions
  L-Glutamate => 2-Oxoglutarate. L-Glutamate + NAD+ + H2O <=> 2-Oxoglutarate + Ammonia + NADH + H+ (R00243, EC 1.4.1.2). Catalysed by glutamate dehydrogenase: HZ989_02545.
  Taurine => 5-L-Glutamyl-taurine. (5-L-Glutamyl)-peptide + Taurine <=> Peptide + 5-L-Glutamyl-taurine (R01687, EC 2.3.2.2). Catalysed by gamma-glutamyltranspeptidase / glutathione hydrolase: HZ989_01445.
  L-Alanine <=> Pyruvate. L-Alanine + NAD+ + H2O <=> Pyruvate + Ammonia + NADH + H+ (R00396, EC 1.4.1.1). Catalysed by alanine dehydrogenase: ald (HZ989_02070).

Name of this pathway: Taurine and hypotaurine metabolism - Brevundimonas sp. AJA228-03
KEGG pathway brea00430
Class: Metabolism > Metabolism of other amino acids
